# Cyanoamino acid metabolism - Pseudooceanicola algae
KEGG pathway palw00460
Organism: Pseudooceanicola algae (Prokaryotes > Bacteria > Alphaproteobacteria > Pseudooceanicola)
Projected from a reference pathway through KEGG orthologs, so not all of it need apply to this organism.
Class: Metabolism > Metabolism of other amino acids

## Reactions
* L-Asparagine => L-Aspartate. L-Asparagine + H2O <=> L-Aspartate + Ammonia (R00485, EC 3.5.1.1). Catalysed by L-asparaginase / beta-aspartyl-peptidase: iaaA (PSAL_017680).
* 3-Cyano-L-alanine => gamma-Glutamyl-beta-cyanoalanine. 3-Cyano-L-alanine + L-Glutamate <=> gamma-Glutamyl-beta-cyanoalanine + H2O (R03970, EC 2.3.2.2). Catalysed by gamma-glutamyltranspeptidase / glutathione hydrolase: ywrD (PSAL_028760).
* 3-Aminopropiononitrile => gamma-Glutamyl-beta-aminopropiononitrile. 3-Aminopropiononitrile + L-Glutamate <=> gamma-Glutamyl-beta-aminopropiononitrile + H2O (R03971, EC 2.3.2.2). Catalysed by gamma-glutamyltranspeptidase / glutathione hydrolase: ywrD.
* Dhurrin => (S)-4-Hydroxymandelonitrile. Dhurrin + H2O <=> (S)-4-Hydroxymandelonitrile + beta-D-Glucose (R10035, EC 3.2.1.21). Catalysed by beta-glucosidase: bglA (PSAL_009440).
* Glycine <=> L-Serine. 5,10-Methylenetetrahydrofolate + Glycine + H2O <=> Tetrahydrofolate + L-Serine (R00945, EC 2.1.2.1). Catalysed by glycine hydroxymethyltransferase: glyA2 (PSAL_016190).
* Prunasin => Mandelonitrile. Prunasin + H2O <=> Mandelonitrile + D-Glucose (R02558, EC 3.2.1.21). Catalysed by beta-glucosidase: bglA.
* Amygdalin => Prunasin. Prunasin + D-Glucose <=> Amygdalin + H2O (R02985, EC 3.2.1.21). Catalysed by beta-glucosidase: bglA.
* Lotaustralin => (2R)-2-Hydroxy-2-methylbutanenitrile. Lotaustralin + H2O <=> (2R)-2-Hydroxy-2-methylbutanenitrile + beta-D-Glucose (R10039, EC 3.2.1.21). Catalysed by beta-glucosidase: bglA.
* Linamarin => Acetone cyanohydrin. Linamarin + H2O <=> Acetone cyanohydrin + beta-D-Glucose (R10040, EC 3.2.1.21). Catalysed by beta-glucosidase: bglA.
